Cysteine and methionine metabolism - Eulemur rufifrons (Bennett's brown lemur)
KEGG pathway eruf00270
Organism: Eulemur rufifrons (Bennett's brown lemur) (Eukaryotes > Animals > Mammals > Primates)
Derived from the reference map by orthology, which does not show that the pathway is active here.
Only part of this genome's gene assignments is listed here.
Class: Metabolism > Amino acid metabolism

[Methionine degradation (module M00035, complete in this genome)]
1. L-Methionine => S-Adenosyl-L-methionine. Orthophosphate + Diphosphate + S-Adenosyl-L-methionine <=> ATP + L-Methionine + H2O (R00177, EC 2.5.1.6). Catalysed by S-adenosylmethionine synthetase: MAT1A (138376456), MAT2B (138393145), MAT2A (138400237).
2. S-Adenosyl-L-methionine => S-Adenosyl-L-homocysteine. S-Adenosyl-L-methionine + DNA cytosine <=> S-Adenosyl-L-homocysteine + 5-Methylcytosine in DNA (R04858, EC 2.1.1.37). Catalysed by DNA (cytosine-5)-methyltransferase 1: DNMT1 (138390041); DNA (cytosine-5)-methyltransferase 3: DNMT3A (138400143).
3. S-Adenosyl-L-homocysteine => L-Homocysteine. S-Adenosyl-L-homocysteine + H2O <=> Adenosine + L-Homocysteine (R00192, EC 3.13.2.1). Catalysed by adenosylhomocysteinase: AHCYL2 (138377588), AHCYL1 (138390896), AHCY (138401042).
4. L-Serine + L-Homocysteine => L-Cystathionine. L-Serine + L-Homocysteine <=> L-Cystathionine + H2O (R01290, EC 4.2.1.22). Catalysed by cystathionine beta-synthase: CBS (138387809).

[Methionine salvage pathway (module M00034, partly present)]
1. L-Methionine => S-Adenosyl-L-methionine. Reaction R00177 (MAT1A, MAT2B, MAT2A), as in step 1 of module M00035.
2. S-Adenosyl-L-methionine => S-Adenosylmethioninamine. S-Adenosyl-L-methionine + H+ <=> S-Adenosylmethioninamine + CO2 (R00178, EC 4.1.1.50). Catalysed by S-adenosylmethionine decarboxylase: AMD1 (138395118).
3. S-Adenosylmethioninamine => 5'-Methylthioadenosine. Reaction R01920.
4. 5'-Methylthioadenosine => 5-Methylthio-D-ribose. Reaction R01401.
5. 5-Methylthio-D-ribose => S-Methyl-5-thio-D-ribose 1-phosphate. Reaction R04143.
* Alternative to steps 4-5: 5'-Methylthioadenosine => S-Methyl-5-thio-D-ribose 1-phosphate. 5'-Methylthioadenosine + Orthophosphate <=> Adenine + S-Methyl-5-thio-D-ribose 1-phosphate (R01402, EC 2.4.2.28). Catalysed by 5'-methylthioadenosine phosphorylase: 138375546, MTAP (138387321).
6. S-Methyl-5-thio-D-ribose 1-phosphate <=> S-Methyl-5-thio-D-ribulose 1-phosphate (R04420, EC 5.3.1.23). Catalysed by methylthioribose-1-phosphate isomerase: MRI1 (138389222).
7. S-Methyl-5-thio-D-ribulose 1-phosphate => 2,3-Diketo-5-methylthiopentyl-1-phosphate. S-Methyl-5-thio-D-ribulose 1-phosphate <=> 2,3-Diketo-5-methylthiopentyl-1-phosphate + H2O (R07392, EC 4.2.1.109). Catalysed by methylthioribulose-1-phosphate dehydratase: APIP (138384334).
8. 2,3-Diketo-5-methylthiopentyl-1-phosphate => 2-Hydroxy-3-keto-5-methylthiopentenyl-1-phosphate. Reaction R07393.
9. 2-Hydroxy-3-keto-5-methylthiopentenyl-1-phosphate => 1,2-Dihydroxy-5-(methylthio)pent-1-en-3-one. Reaction R07394.
* Alternative to steps 8-9: 2,3-Diketo-5-methylthiopentyl-1-phosphate => 1,2-Dihydroxy-5-(methylthio)pent-1-en-3-one. 2,3-Diketo-5-methylthiopentyl-1-phosphate + H2O <=> 1,2-Dihydroxy-5-(methylthio)pent-1-en-3-one + Orthophosphate (R07395, EC 3.1.3.77). Catalysed by enolase-phosphatase E1: ENOPH1 (138393984).
10. 1,2-Dihydroxy-5-(methylthio)pent-1-en-3-one => 4-Methylthio-2-oxobutanoic acid. 1,2-Dihydroxy-5-(methylthio)pent-1-en-3-one + Oxygen <=> 4-Methylthio-2-oxobutanoic acid + Formate (R07364, EC 1.13.11.54). Catalysed by 1,2-dihydroxy-3-keto-5-methylthiopentene dioxygenase: ADI1 (138400193).
11. 4-Methylthio-2-oxobutanoic acid => L-Methionine. 4-Methylthio-2-oxobutanoic acid + L-Glutamate <=> L-Methionine + 2-Oxoglutarate (R07396, EC 2.6.1.5). Catalysed by tyrosine aminotransferase: TAT (138373947).

[Further reactions]
* L-Cystathionine => L-Homocysteine. L-Cystathionine + H2O <=> L-Homocysteine + Ammonia + Pyruvate (R01286, EC 4.4.1.13). Catalysed by kynurenine---oxoglutarate transaminase / cysteine-S-conjugate beta-lyase / glutamine---phenylpyruvate transaminase: KYAT1 (138388515), KYAT3 (138389667).
* L-Homocysteine => L-Methionine. 5-Methyltetrahydrofolate + L-Homocysteine <=> Tetrahydrofolate + L-Methionine (R00946, EC 2.1.1.13). Catalysed by 5-methyltetrahydrofolate--homocysteine methyltransferase: MTR (138393415).
* 4-Methylthio-2-oxobutanoic acid => L-Methionine. L-Methionine + H2O + Oxygen <=> 4-Methylthio-2-oxobutanoic acid + Ammonia + Hydrogen peroxide (R00648, EC 1.4.3.2). Catalysed by L-amino-acid oxidase: IL4I1 (138374607).
* S-Adenosyl-L-methionine => S-Adenosyl-L-homocysteine. S-Adenosyl-L-methionine + Glycine <=> S-Adenosyl-L-homocysteine + Sarcosine (R00367, EC 2.1.1.20). Catalysed by glycine N-methyltransferase: GNMT (138395288).
* S-Adenosylmethioninamine => 5'-Methylthioadenosine. S-Adenosylmethioninamine + Spermidine <=> 5'-Methylthioadenosine + Spermine (R02869, EC 2.5.1.22). Catalysed by spermine synthase: SMS (138378036).
* 1,2-Dihydroxy-5-(methylthio)pent-1-en-3-one => 3-(Methylthio)propanoate. 1,2-Dihydroxy-5-(methylthio)pent-1-en-3-one + Oxygen <=> 3-(Methylthio)propanoate + Formate + CO (R07363, EC 1.13.11.53). Catalysed by 1,2-dihydroxy-3-keto-5-methylthiopentene dioxygenase: ADI1.
* L-Homocysteine => L-Methionine. Betaine + L-Homocysteine <=> N,N-Dimethylglycine + L-Methionine (R02821, EC 2.1.1.5). Catalysed by betaine-homocysteine S-methyltransferase: BHMT (138398172).
* L-Homocysteine => L-Methionine. S-Methyl-L-methionine + L-Homocysteine <=> 2 L-Methionine (R11063, EC 2.1.1.10). Catalysed by homocysteine S-methyltransferase: BHMT2 (138398148).
* 2-Oxobutanoate <=> (S)-2-Aminobutanoate. (S)-2-Aminobutanoate + 2-Oxoglutarate <=> 2-Oxobutanoate + L-Glutamate (R10991, EC 2.6.1.42). Catalysed by branched-chain amino acid aminotransferase: BCAT2 (138374709), BCAT1 (138396676).
* (S)-2-Aminobutanoate => gamma-L-Glutamyl-L-2-aminobutyrate. ATP + L-Glutamate + (S)-2-Aminobutanoate <=> ADP + Orthophosphate + gamma-L-Glutamyl-L-2-aminobutyrate (R10993, EC 6.3.2.2). Catalysed by glutamate---cysteine ligase catalytic subunit: GCLC (138396061); glutamate---cysteine ligase regulatory subunit: GCLM (138389700).
* gamma-L-Glutamyl-L-2-aminobutyrate => Ophthalmate. ATP + gamma-L-Glutamyl-L-2-aminobutyrate + Glycine <=> ADP + Orthophosphate + Ophthalmate (R10994, EC 6.3.2.3). Catalysed by glutathione synthase: GSS (138401064).
* 2-Oxobutanoate <=> (S)-2-Aminobutanoate. L-Alanine + 2-Oxobutanoate <=> Pyruvate + (S)-2-Aminobutanoate (R10992, EC 2.6.1.44). Catalysed by alanine-glyoxylate transaminase / (R)-3-amino-2-methylpropionate-pyruvate transaminase: AGXT2 (138398283).
* L-Cysteine <=> Pyruvate. L-Cysteine + H2O <=> Hydrogen sulfide + Pyruvate + Ammonia (R00782, EC 4.4.1.13). Catalysed by kynurenine---oxoglutarate transaminase / cysteine-S-conjugate beta-lyase / glutamine---phenylpyruvate transaminase: KYAT1, KYAT3.
* L-Cysteine => 3-Sulfino-L-alanine. L-Cysteine + Oxygen <=> 3-Sulfino-L-alanine (R00893, EC 1.13.11.20). Catalysed by cysteine dioxygenase: CDO1 (138398333).
* 3-Sulfino-L-alanine => 3-Sulfinylpyruvate. 3-Sulfino-L-alanine + 2-Oxoglutarate <=> 3-Sulfinylpyruvate + L-Glutamate (R02619, EC 2.6.1.1). Catalysed by aspartate aminotransferase, cytoplasmic: GOT1 (138376618), GOT1L1 (138393784); aspartate aminotransferase, mitochondrial: GOT2 (138402167).
* L-Cysteine <=> Mercaptopyruvate. L-Cysteine + 2-Oxoglutarate <=> Mercaptopyruvate + L-Glutamate (R00895, EC 2.6.1.3). Catalysed by cysteine transaminase: CISD1 (138376674).
* Mercaptopyruvate => 3-Mercaptolactate. 3-Mercaptolactate + NAD+ <=> Mercaptopyruvate + NADH + H+ (R03104, EC 1.1.1.27). Catalysed by L-lactate dehydrogenase: 138395572.
* Mercaptopyruvate => Pyruvate. Mercaptopyruvate + Thioredoxin <=> Hydrogen sulfide + Pyruvate + Thioredoxin disulfide (R03105, EC 2.8.1.2). Catalysed by thiosulfate/3-mercaptopyruvate sulfurtransferase: TST (138397066), MPST (138397067).
* L-Cysteine <=> Mercaptopyruvate. L-Cysteine + 2-Oxoglutarate <=> Mercaptopyruvate + Glutamate (R00896, EC 2.6.1.1). Catalysed by aspartate aminotransferase, cytoplasmic: GOT1, GOT1L1; aspartate aminotransferase, mitochondrial: GOT2.
* L-Cysteate <=> 3-Sulfopyruvate. L-Cysteate + 2-Oxoglutarate <=> 3-Sulfopyruvate + L-Glutamate (R02433, EC 2.6.1.1). Catalysed by aspartate aminotransferase, cytoplasmic: GOT1, GOT1L1; aspartate aminotransferase, mitochondrial: GOT2.
* L-Cystine => Thiocysteine. L-Cystine + H2O <=> Pyruvate + Ammonia + Thiocysteine (R02408, EC 4.4.1.13). Catalysed by kynurenine---oxoglutarate transaminase / cysteine-S-conjugate beta-lyase / glutamine---phenylpyruvate transaminase: KYAT1, KYAT3.
* L-Serine => Dehydroalanine. L-Serine <=> Dehydroalanine + H2O (R00590, EC 4.3.1.17). Catalysed by L-serine/L-threonine ammonia-lyase: SDS (138401520), SDSL (138401707).
* O-Phospho-L-serine <=> 3-Phosphonooxypyruvate. O-Phospho-L-serine + 2-Oxoglutarate <=> 3-Phosphonooxypyruvate + L-Glutamate (R04173, EC 2.6.1.52). Catalysed by phosphoserine aminotransferase: PSAT1 (138387192).
* (2R)-3-Sulfolactate <=> 3-Sulfopyruvate. (2R)-3-Sulfolactate + NAD+ <=> 3-Sulfopyruvate + NADH + H+ (R07136, EC 1.1.1.37). Catalysed by malate dehydrogenase: MDH1 (138399542); malate dehydrogenase: MDH2 (138394422).

[Modules complete in this genome]
* Methionine degradation (M00035)
